A KEGG organism pathway
Organism: Pantoea ananatis PA13 (Prokaryotes > Bacteria > Enterobacteria > Pantoea)
Projected from a reference pathway through KEGG orthologs, so not all of it need apply to this organism.

[Genes]
PAGR_g2330: endonuclease III Nth [K10773; EC 3.2.2.-, 4.2.99.18]
PAGR_g1121: uracil-DNA glycosylase Ung [K03648; EC 3.2.2.27]
PAGR_g0848: A/G-specific adenine glycosylase MutY [K03575; EC 3.2.2.31]
PAGR_g0132: formamidopyrimidine-DNA glycosylase MutM [K10563; EC 3.2.2.23, 4.2.99.18]
PAGR_g2991: endonuclease VIII Nei [K05522; EC 3.2.2.-, 4.2.99.18]
PAGR_g2968: AraC family transcriptional regulator Ada [K13529; EC 3.2.2.21]
PAGR_g0020: DNA-3-methyladenine glycosylase I Tag [K01246; EC 3.2.2.20]
PAGR_g0687: G/U mismatch-specific DNA glycosylase Mug [K03649; EC 3.2.2.28]
PAGR_g3807: uracil-DNA glycosylase family protein [K21929; EC 3.2.2.27]
PAGR_g1994: exodeoxyribonuclease III XthA [K01142; EC 3.1.11.2]
PAGR_g1473: endonuclease IV Nfo [K01151; EC 3.1.21.2]
PAGR_g0094: DNA polymerase I PolA [K02335; EC 2.7.7.7]
PAGR_g0906: single-stranded-DNA-specific exonuclease RecJ [K07462; EC 3.1.-.-]
PAGR_g0114: DNA ligase YicF [K01972; EC 6.5.1.2]
PAGR_g1266: DNA ligase LigA [K01972; EC 6.5.1.2]

The pathway described above: Base excision repair - Pantoea ananatis PA13
KEGG pathway paq03410
Class: Genetic Information Processing > Replication and repair
